Glycolysis / Gluconeogenesis in Methyloferula stellata AR4 AR4T
Subsystem of EMBL GEMs Methyloferula stellata AR4 AR4T, a genome-scale metabolic model of Methyloferula stellata AR4 AR4T. It holds 19 reactions and 22 genes.
The model file names no subsystems; reactions are grouped by the subsystem or pathway that their identifiers have in BiGG, VMH, KEGG or MetaCyc, so a group may be only a fragment of its pathway.

- Ethanol + NADP+ <-> Acetaldehyde + H+ + NADPH in the cytosol. Alcohol dehydrogenase (ethanol, NADP) (EC 1.1.1.1, 1.1.1.184, 1.1.1.2), encoded by WP_020175831.1.
- D-Glycerate 2-phosphate <-> H2O + Phosphoenolpyruvate in the cytosol. Enolase (EC 4.2.1.11), encoded by WP_020176308.1.
- ADP + H+ + Phosphoenolpyruvate -> ATP + Pyruvate in the cytosol. Pyruvate kinase (EC 2.7.1.40), encoded by WP_026595354.1 or WP_026595873.1.
- CoA + Pyruvate + 2 Oxidized ferredoxin -> Acetyl-CoA + CO2 + H+ + 2 Reduced ferredoxin in the cytosol. Pyruvate-ferredoxin oxidoreductase (EC 1.2.7.1, 1.2.7.11), encoded by WP_083931454.1.
- D-Fructose 1,6-bisphosphate <-> Dihydroxyacetone phosphate + Glyceraldehyde 3-phosphate in the cytosol. Fructose-bisphosphate aldolase (EC 4.1.2.13), encoded by WP_020174130.1.
- Dihydroxyacetone phosphate <-> Glyceraldehyde 3-phosphate in the cytosol. Triose-phosphate isomerase (EC 5.3.1.1), encoded by WP_020173453.1 or WP_020175713.1.
- Glyceraldehyde 3-phosphate + NAD+ + Phosphate <-> 3-Phospho-D-glyceroyl phosphate + H+ + NADH in the cytosol. Glyceraldehyde-3-phosphate dehydrogenase (EC 1.2.1.59), encoded by WP_020173454.1.
- 3-Phospho-D-glycerate + ATP <-> 3-Phospho-D-glyceroyl phosphate + ADP in the cytosol. Phosphoglycerate kinase (EC 2.7.2.3), encoded by WP_020173453.1.
- D-Fructose 1,6-bisphosphate + H2O -> D-Fructose 6-phosphate + Phosphate in the cytosol. Fructose-bisphosphatase (EC 3.1.3.11), encoded by WP_020173431.1 or WP_020174127.1.
- D-Glucose 6-phosphate <-> D-Fructose 6-phosphate in the cytosol. Glucose-6-phosphate isomerase (EC 5.3.1.9), encoded by WP_020174370.1.
- NAD+ + Dihydrolipolprotein -> H+ + NADH + Lipoylprotein in the cytosol. Glycine-cleavage complex (EC 1.8.1.4), encoded by WP_020176028.1 or WP_020177218.1.
- ATP + D-Glucose -> ADP + D-Glucose 6-phosphate + H+ in the cytosol. Hexokinase (D-glucose:ATP) (EC 2.7.1.2), encoded by WP_020175085.1.
- D-Glycerate 2-phosphate <-> 3-Phospho-D-glycerate in the cytosol. Phosphoglycerate mutase (EC 5.4.2.12), encoded by WP_020174340.1 or WP_026595589.1.
- Glycogen -> Branching glycogen in the cytosol. 1,4-alpha-glucan branching enzyme (glycogen -> bglycogen) (EC 2.4.1.18), encoded by WP_020173818.1.
- Branching glycogen + Phosphate -> D-Glucose 1-phosphate in the cytosol. Glycogen phosphorylase (EC 2.4.1.1), encoded by WP_083931536.1.
- ATP + D-Glucose 1-phosphate + H+ -> ADPglucose + Diphosphate in the cytosol. Glucose-1-phosphate adenylyltransferase (EC 2.7.7.27), encoded by WP_020173470.1.
- ADPglucose -> ADP + Glycogen + H+ in the cytosol. Glycogen synthase (ADPGlc) (EC 2.4.1.21), encoded by WP_020174602.1.
- Glycogen + Phosphate -> D-Glucose 1-phosphate in the cytosol. Glycogen phosphorylase, encoded by WP_020173818.1 or WP_083931536.1.
- Branching glycogen -> Glycogen in the cytosol. Glycogen debranching enzyme (bglycogen -> glycogen) (EC 2.4.1.18), encoded by WP_020173821.1.

Genes: WP_020175831.1, WP_020176308.1, WP_020174130.1, WP_020173431.1, WP_020174127.1, WP_020173454.1, WP_020176028.1, WP_020177218.1, WP_020173818.1, WP_083931536.1, WP_020174602.1, WP_020173821.1, WP_020173470.1, WP_020175085.1, WP_020174370.1, WP_020173453.1, WP_020174340.1, WP_026595589.1, WP_083931454.1, WP_026595354.1, WP_026595873.1, WP_020175713.1